Organism: Candidatus Protofrankia datiscae. Proteins placed by automatic annotation (unreviewed entries).

Member: thymidylate synthase (FAD) (EC 2.1.1.148). Genes: thyX (FsymDg_3627, F8AVL5)
  dUMP + (6R)-5,10-methylene-5,6,7,8-tetrahydrofolate + NADPH + H(+) = dTMP + (6S)-5,6,7,8-tetrahydrofolate + NADP(+) [RHEA:29043]

Pathway: dTTP biosynthesis (pyrimidine metabolism) in Candidatus Protofrankia datiscae.
